Organism: Eggerthella lenta DSM 2243, genome GCF_000024265.1 (Actinomycetota); 10 of 16 orthologous groups of one pathway present.

- RsmA, 16S rRNA A1518 and A1519 N6-dimethyltransferase RsmA/KsgA/DIM1 (COG0030; EC 2.1.1.182): ELEN_RS13315 (WP_015761330.1, 347 aa)
- RsmB, 16S rRNA C967 or C1407 C5-methylase, RsmB/RsmF family (COG0144; EC 2.1.1.176): ELEN_RS08560 (WP_015760736.1, 473 aa)
- RsmD, 16S rRNA G966 N2-methylase RsmD (COG0742; EC 2.1.1.171): ELEN_RS06775 (WP_009608378.1, 197 aa)
- RsmE, 16S rRNA U1498 N3-methylase RsmE (COG1385; EC 2.1.1.193): ELEN_RS08235 (WP_015760693.1, 291 aa)
- RsmG, 16S rRNA G527 N7-methylase RsmG (COG0357; EC 2.1.1.170): ELEN_RS15630 (WP_015761554.1, 213 aa)
- RmsH, 16S rRNA C1402 N4-methylase RsmH (COG0275; EC 2.1.1.199): ELEN_RS10560 (WP_015760961.1, 318 aa)
- RsmI, 16S rRNA C1402 (ribose-2'-O) methylase RsmI (COG0313; EC 2.1.1.198): ELEN_RS13380 (WP_015761339.1, 283 aa)
- RimM, 16S rRNA maturation factor RimM (COG0806): ELEN_RS06900 (WP_227100872.1, 158 aa)
- RsuA, 16S rRNA U516 or 23S rRNA U2605 pseudouridylate synthase RsuA (COG1187; EC 5.4.99.19): ELEN_RS06650 (WP_015760528.1, 282 aa)
- YbeY, 16S rRNA maturation RNase YbeY (COG0319): ELEN_RS08215 (WP_009307055.1, 153 aa)
Not found in this genome: RsmC (COG2813), IMP4 (COG2136), Nop10 (COG2260), Tsr3 (COG2042), GAR1 (COG3277), RlmE (COG0293)

Pathway or system: 16S rRNA modification.
